# Pentose phosphate pathway - Erysipelothrix larvae
KEGG pathway erl00030
Organism: Erysipelothrix larvae (Prokaryotes > Bacteria > other Bacillota > Erysipelothrix)
Genes are placed on KEGG's reference pathway by orthology. The organism may not use every step.
Class: Metabolism > Carbohydrate metabolism

The pentose phosphate pathway is a process of glucose turnover that produces NADPH as reducing equivalents and pentoses as essential parts of nucleotides. There are two different phases in the pathway. One is irreversible oxidative phase in which glucose-6P is converted to ribulose-5P by oxidative decarboxylation, and NADPH is generated. The other is reversible non-oxidative phase in which phosphorylated sugars are interconverted to generate xylulose-5P, ribulose-5P, and ribose-5P. Phosphoribosyl pyrophosphate (PRPP) formed from ribose-5P is an activated compound used in the biosynthesis of histidine and purine/pyrimidine nucleotides. This pathway map also shows the Entner-Doudoroff pathway where 6-P-gluconate is dehydrated and then cleaved into pyruvate and glyceraldehyde-3P.

## Pentose phosphate pathway, oxidative phase, glucose-6P => ribulose-5P (module M00006, complete in this genome)
1. beta-D-Glucose 6-phosphate => D-Glucono-1,5-lactone 6-phosphate. beta-D-Glucose 6-phosphate + NADP+ <=> D-Glucono-1,5-lactone 6-phosphate + NADPH + H+ (R02736, EC 1.1.1.363, 1.1.1.49). Catalysed by glucose-6-phosphate 1-dehydrogenase: AOC36_03435. Alternatively: beta-D-Glucose 6-phosphate + NAD+ <=> D-Glucono-1,5-lactone 6-phosphate + NADH + H+ (R10907, EC 1.1.1.363). Catalysed by glucose-6-phosphate 1-dehydrogenase: AOC36_03435.
2. D-Glucono-1,5-lactone 6-phosphate => 6-Phospho-D-gluconate. D-Glucono-1,5-lactone 6-phosphate + H2O <=> 6-Phospho-D-gluconate (R02035, EC 3.1.1.31). Catalysed by 6-phosphogluconolactonase: AOC36_09995.
3. 6-Phospho-D-gluconate => D-Ribulose 5-phosphate. 6-Phospho-D-gluconate + NADP+ <=> D-Ribulose 5-phosphate + CO2 + NADPH + H+ (R01528, EC 1.1.1.44). Catalysed by 6-phosphogluconate dehydrogenase: AOC36_03440. Alternatively: 6-Phospho-D-gluconate + NAD+ <=> D-Ribulose 5-phosphate + CO2 + NADH + H+ (R10221, EC 1.1.1.343). Catalysed by 6-phosphogluconate dehydrogenase: AOC36_03440.

## Pentose phosphate pathway (Pentose phosphate cycle) (module M00004, partly present)
1. beta-D-Glucose 6-phosphate => D-Glucono-1,5-lactone 6-phosphate. Reaction R02736 (AOC36_03435), as in step 1 of module M00006. Alternatively: Reaction R10907 (AOC36_03435), as in step 1 of module M00006.
2. D-Glucono-1,5-lactone 6-phosphate => 6-Phospho-D-gluconate. Reaction R02035 (AOC36_09995), as in step 2 of module M00006.
3. 6-Phospho-D-gluconate => D-Ribulose 5-phosphate. Reaction R01528 (AOC36_03440), as in step 3 of module M00006. Alternatively: Reaction R10221 (AOC36_03440), as in step 3 of module M00006.
4. D-Ribulose 5-phosphate <=> D-Xylulose 5-phosphate (R01529, EC 5.1.3.1). Catalysed by ribulose-phosphate 3-epimerase: AOC36_05405.
5. From the product of step 3: D-Ribulose 5-phosphate <=> D-Ribose 5-phosphate. D-Ribose 5-phosphate <=> D-Ribulose 5-phosphate (R01056, EC 5.3.1.6). Catalysed by ribose 5-phosphate isomerase A: AOC36_11320.
6. D-Ribose 5-phosphate + D-Xylulose 5-phosphate <=> Sedoheptulose 7-phosphate + D-Glyceraldehyde 3-phosphate. Sedoheptulose 7-phosphate + D-Glyceraldehyde 3-phosphate <=> D-Ribose 5-phosphate + D-Xylulose 5-phosphate (R01641, EC 2.2.1.1). Catalysed by transketolase: AOC36_10875, AOC36_08270, AOC36_08275.
7. Sedoheptulose 7-phosphate + D-Glyceraldehyde 3-phosphate <=> D-Erythrose 4-phosphate + D-Fructose 6-phosphate. Reaction R08575. No gene is listed for this step.
8. D-Erythrose 4-phosphate + D-Xylulose 5-phosphate <=> D-Fructose 6-phosphate + D-Glyceraldehyde 3-phosphate. D-Fructose 6-phosphate + D-Glyceraldehyde 3-phosphate <=> D-Erythrose 4-phosphate + D-Xylulose 5-phosphate (R01067, EC 2.2.1.1). Catalysed by transketolase: AOC36_10875, AOC36_08270, AOC36_08275.
9. D-Fructose 6-phosphate <=> alpha-D-Glucose 6-phosphate. alpha-D-Glucose 6-phosphate <=> D-Fructose 6-phosphate (R13199, EC 5.3.1.9). Catalysed by glucose-6-phosphate isomerase: AOC36_01780.
10. alpha-D-Glucose 6-phosphate <=> beta-D-Glucose 6-phosphate (R02739, EC 5.3.1.9). Catalysed by glucose-6-phosphate isomerase: AOC36_01780.

## Formaldehyde assimilation, ribulose monophosphate pathway (module M00345, partly present)
1. D-Ribulose 5-phosphate + Formaldehyde <=> D-arabino-Hex-3-ulose 6-phosphate. Reaction R05338. No gene is listed for this step.
2. D-arabino-Hex-3-ulose 6-phosphate <=> D-Fructose 6-phosphate. Reaction R05339. No gene is listed for this step.
3. D-Fructose 6-phosphate => D-Fructose 1,6-bisphosphate. ATP + D-Fructose 6-phosphate <=> ADP + D-Fructose 1,6-bisphosphate (R00756, EC 2.7.1.11). Catalysed by 6-phosphofructokinase 1: AOC36_05315; ATP-dependent phosphofructokinase / diphosphate-dependent phosphofructokinase: AOC36_04045.
4. D-Fructose 1,6-bisphosphate <=> D-Glyceraldehyde 3-phosphate. D-Fructose 1,6-bisphosphate <=> Glycerone phosphate + D-Glyceraldehyde 3-phosphate (R01068, EC 4.1.2.13). Catalysed by fructose-bisphosphate aldolase, class I: AOC36_05120; fructose-bisphosphate aldolase, class II: AOC36_11235, AOC36_08290.

## Further reactions
D-Ribose 5-phosphate <=> 5-Phospho-alpha-D-ribose 1-diphosphate. ATP + D-Ribose 5-phosphate <=> AMP + 5-Phospho-alpha-D-ribose 1-diphosphate (R01049, EC 2.7.6.1). Catalysed by ribose-phosphate pyrophosphokinase: AOC36_00210.
2-Dehydro-3-deoxy-D-gluconate => 2-Dehydro-3-deoxy-6-phospho-D-gluconate. ATP + 2-Dehydro-3-deoxy-D-gluconate <=> ADP + 2-Dehydro-3-deoxy-6-phospho-D-gluconate (R01541, EC 2.7.1.45). Catalysed by 2-dehydro-3-deoxygluconokinase: AOC36_11540.
D-Fructose 6-phosphate <=> D-Fructose 1,6-bisphosphate. Diphosphate + D-Fructose 6-phosphate <=> Orthophosphate + D-Fructose 1,6-bisphosphate (R00764, EC 2.7.1.90). Catalysed by ATP-dependent phosphofructokinase / diphosphate-dependent phosphofructokinase: AOC36_04045.
alpha-D-Glucose 6-phosphate <=> beta-D-Fructose 6-phosphate (R02740, EC 5.3.1.9). Catalysed by glucose-6-phosphate isomerase: AOC36_01780.
D-Gluconic acid => 6-Phospho-D-gluconate. ATP + D-Gluconic acid <=> ADP + 6-Phospho-D-gluconate (R01737, EC 2.7.1.12). Catalysed by gluconokinase: AOC36_02400.
D-Ribose <=> D-Ribose 5-phosphate. ATP + D-Ribose <=> ADP + D-Ribose 5-phosphate (R01051, EC 2.7.1.15). Catalysed by ribokinase: AOC36_04630.
alpha-D-Ribose 1-phosphate <=> D-Ribose 5-phosphate (R01057, EC 5.4.2.2, 5.4.2.7). Catalysed by phosphoglucomutase: AOC36_10880; phosphopentomutase: AOC36_04910.
2-Deoxy-D-ribose 1-phosphate <=> 2-Deoxy-D-ribose 5-phosphate (R02749, EC 5.4.2.7). Catalysed by phosphopentomutase: AOC36_04910.
2-Deoxy-D-ribose 5-phosphate <=> D-Glyceraldehyde 3-phosphate. 2-Deoxy-D-ribose 5-phosphate <=> D-Glyceraldehyde 3-phosphate + Acetaldehyde (R01066, EC 4.1.2.4). Catalysed by deoxyribose-phosphate aldolase: AOC36_05160.
Deoxyribose <=> 2-Deoxy-D-ribose 5-phosphate. 2-Deoxy-D-ribose 5-phosphate + ADP <=> Deoxyribose + ATP (R02750, EC 2.7.1.15). Catalysed by ribokinase: AOC36_04630.

## Modules complete in this genome
PRPP biosynthesis, ribose-5P => PRPP (M00005)
Pentose phosphate pathway, oxidative phase, glucose-6P => ribulose-5P (M00006)
